Organism: Polyangium aurulentum SDU3-1, genome GCF_005144635.2 (Myxococcota); 7 of 12 orthologous groups of one pathway present.

- RlmE, 23S rRNA U2552 (ribose-2'-O)-methylase RlmE/FtsJ (COG0293; EC 2.1.1.166): E8A73_RS26865 (WP_136926490.1, 208 aa)
  uridine(2552) in 23S rRNA + S-adenosyl-L-methionine = 2'-O-methyluridine(2552) in 23S rRNA + S-adenosyl-L-homocysteine + H(+)
- RlmH, 23S rRNA pseudoU1915 N3-methylase RlmH (COG1576; EC 2.1.1.177): E8A73_RS34180 (WP_136918692.1, 145 aa)
  pseudouridine(1915) in 23S rRNA + S-adenosyl-L-methionine = N(3)-methylpseudouridine(1915) in 23S rRNA + S-adenosyl-L-homocysteine + H(+)
- RlmK, 23S rRNA G2069 N7-methylase RlmK or C1962 C5-methylase RlmI (COG1092; EC 2.1.1.264): E8A73_RS04035 (WP_136921004.1, 425 aa), E8A73_RS16515 (WP_169507978.1, 406 aa), E8A73_RS48320 (WP_136922243.1, 560 aa)
  guanosine(2069) in 23S rRNA + S-adenosyl-L-methionine = N(2)-methylguanosine(2069) in 23S rRNA + S-adenosyl-L-homocysteine + H(+)
- RlmL, 23S rRNA G2445 N2-methylase RlmL (COG0116; EC 2.1.1.173): E8A73_RS24040 (WP_235880106.1, 380 aa)
  guanosine(2445) in 23S rRNA + S-adenosyl-L-methionine = N(2)-methylguanosine(2445) in 23S rRNA + S-adenosyl-L-homocysteine + H(+)
- RlmN, 23S rRNA A2503 and tRNA A37 adenine C2-methylase RlmN (COG0820; EC 2.1.1.192): E8A73_RS06160 (WP_235880272.1, 276 aa), E8A73_RS30535 (WP_235879633.1, 408 aa), E8A73_RS34200 (WP_235879696.1, 375 aa)
  (1) adenosine(2503) in 23S rRNA + 2 reduced [2Fe-2S]-[ferredoxin] + 2 S-adenosyl-L-methionine = 2-methyladenosine(2503) in 23S rRNA + 5'-deoxyadenosine + L-methionine + 2 oxidized [2Fe-2S]-[ferredoxin] + S-adenosyl-L-homocysteine. (2) adenosine(37) in tRNA + 2 reduced [2Fe-2S]-[ferredoxin] + 2 S-adenosyl-L-methionine = 2-methyladenosine(37) in tRNA + 5'-deoxyadenosine + L-methionine + 2 oxidized [2Fe-2S]-[ferredoxin] + S-adenosyl-L-homocysteine
- RlhA, 23S rRNA C2501 and tRNA U34 5'-hydroxylation protein RlhA/YrrN/YrrO (COG0826): E8A73_RS04255 (WP_136920962.1, 830 aa)
- RluA, 23S rRNA- or tRNA-specific pseudouridine synthase RluA (COG0564; EC 5.4.99.28;EC 5.4.99.29): E8A73_RS07830 (WP_136923609.1, 319 aa), E8A73_RS10755 (WP_235880319.1, 219 aa), E8A73_RS17525 (WP_235879839.1, 352 aa), E8A73_RS25275 (WP_136924041.1, 303 aa), E8A73_RS30805 (WP_136918095.1, 362 aa), E8A73_RS42720 (WP_235880230.1, 770 aa), E8A73_RS44665 (WP_136921990.1, 328 aa), E8A73_RS48320 (WP_136922243.1, 560 aa)
  uridine(32) in tRNA = pseudouridine(32) in tRNA; uridine(746) in 23S rRNA = pseudouridine(746) in 23S rRNA
Not found in this genome: RlmF (COG3129), RlmJ (COG2961), RlmM (COG2933), MrnC (COG1939), YhaM (COG3481)

Pathway or system: 23S rRNA modification.
